EMBL GEMs Mycoplasma cynos C142: Exchange and demand reactions
Organism: Mycoplasma cynos C142
81 reactions.

Boundary reactions, extracellular space, both ways: D-Glucose; H2O; H+; 2-Oxobutanoate; L-Leucine; Chloride; Dextrin; Acetaldehyde; N-Acetyl-D-glucosamine; Acetate; Choline; N-Acetylmuramate; Phosphate; Riboflavin; Ammonium; Adenine; L-Glutamine; L-Serine; L-Threonine; L-Arginine; Maltose; Maltotriose; Starch n=1200 repeat units (300 repeat units amylose, 900 repeat units amylopectin, corresponds to potatoe starch); Amylose (n=300 repeat units, alpha-1,4-glc); L-Lysine; Ornithine; L-Aspartate; L-Phenylalanine; Potassium; L-Proline; Butyrate (n-C4:0); Benzoate; Calcium; Choline sulfate; Chorismate; Magnesium; Mn2+; Co2+; Zinc; Formate; CO2; Coenzyme A; Cu2+; O2; L-Glutamate; Deoxycytidine; Dihydroxyacetone; Fe2+; Enterochelin; Fe-enterobactin; Folate; D-Fructose; Glycerophosphoglycerol; Galactitol; Reduced glutathione; D-Glyceraldehyde; Glycogen (n=1500 repeat units) (glc alpha 1,4/6 glc); Glycerol; GMP; Guanine; Hydrogen sulfide; L-Histidine; L-Isoleucine; L-Lyxose; Maltoheptaose; Undecaprenyl-diphospho-N-acetylmuramoyl-(N-acetylglucosamine)-L-ala-D-glu-meso-2,6-diaminopimeloyl-D-ala-D-ala; Methanesulfonate; Nicotinate; Nicotinamide; Phosphoenolpyruvate; Putrescine; Pullulan (n=1200 repeat units, alpha-1,4 and alph-1,6 bounds); L-Valine; Urea; D-Ribose; Salmochelin-S4-Fe-III; Salmochelin-S4; Sucrose; Thiamin; Trehalose; Phosphotyrosine.